Flp/Tad pili in Bacillus cereus ATCC 14579

Genome GCF_000007825.1 (Bacilli); 1 of 12 orthologous groups present.

- TadD, Flp/Tad pilus assembly pilotin TadD, contains TPR repeats (COG5010): BC_RS25730 (WP_000517741.1, 503 aa)
Not found in this genome: CpaA (COG4960), CpaB (COG3745), CpaC (COG4964), CpaE (COG4963), CpaF (COG4962), Flp (COG3847), RcpB (COG6008), TadB (COG4965), TadC (COG2064), TadE (COG4961), TadF (COG6007)
